A KEGG organism pathway
Organism: 'Nostoc azollae' 0708 (Prokaryotes > Bacteria > Cyanobacteriota > Trichormus)
Genes are placed on KEGG's reference pathway by orthology. The organism may not use every step.
Only part of this genome's gene assignments is listed here.

[Reaction sequence 1 (genes listed for only part of it)]
1. GTP => Formamidopyrimidine nucleoside triphosphate. GTP + H2O <=> Formamidopyrimidine nucleoside triphosphate (R00428, EC 3.5.4.16). Catalysed by GTP cyclohydrolase IA: Aazo_3367.
2. Formamidopyrimidine nucleoside triphosphate => 2,5-Diaminopyrimidine nucleoside triphosphate. Formamidopyrimidine nucleoside triphosphate + H2O <=> 2,5-Diaminopyrimidine nucleoside triphosphate + Formate (R05046, EC 3.5.4.16). Catalysed by GTP cyclohydrolase IA: Aazo_3367.
3. 2,5-Diaminopyrimidine nucleoside triphosphate <=> 2,5-Diamino-6-(5'-triphosphoryl-3',4'-trihydroxy-2'-oxopentyl)-amino-4-oxopyrimidine (R05048, EC 3.5.4.16). Catalysed by GTP cyclohydrolase IA: Aazo_3367.
4. 2,5-Diamino-6-(5'-triphosphoryl-3',4'-trihydroxy-2'-oxopentyl)-amino-4-oxopyrimidine => 7,8-Dihydroneopterin 3'-triphosphate. 7,8-Dihydroneopterin 3'-triphosphate + H2O <=> 2,5-Diamino-6-(5'-triphosphoryl-3',4'-trihydroxy-2'-oxopentyl)-amino-4-oxopyrimidine (R04639, EC 3.5.4.16). Catalysed by GTP cyclohydrolase IA: Aazo_3367.
5. 7,8-Dihydroneopterin 3'-triphosphate => 6-Carboxy-5,6,7,8-tetrahydropterin. Reaction R09959.
6. 6-Carboxy-5,6,7,8-tetrahydropterin => 7-Carboxy-7-carbaguanine. 6-Carboxy-5,6,7,8-tetrahydropterin <=> 7-Carboxy-7-carbaguanine + Ammonia (R10002, EC 4.3.99.3). Catalysed by 7-carboxy-7-deazaguanine synthase: Aazo_2519.
7. 7-Carboxy-7-carbaguanine => 7-Cyano-7-carbaguanine. 2 ATP + Ammonia + 7-Carboxy-7-carbaguanine <=> 2 AMP + 2 Diphosphate + 7-Cyano-7-carbaguanine (R09978, EC 6.3.4.20). Catalysed by 7-cyano-7-deazaguanine synthase: Aazo_4716.
8. 7-Cyano-7-carbaguanine => 7-Aminomethyl-7-carbaguanine. 7-Aminomethyl-7-carbaguanine + 2 NADP+ <=> 7-Cyano-7-carbaguanine + 2 NADPH + 2 H+ (R07605, EC 1.7.1.13). Catalysed by 7-cyano-7-deazaguanine reductase: Aazo_3670.

[Reaction sequence 2 (genes listed for only part of it)]
1. GTP => Formamidopyrimidine nucleoside triphosphate. Reaction R00428 (Aazo_3367), as in step 1 of reaction sequence 1.
2. Formamidopyrimidine nucleoside triphosphate => 2,5-Diaminopyrimidine nucleoside triphosphate. Reaction R05046 (Aazo_3367), as in step 2 of reaction sequence 1.
3. 2,5-Diaminopyrimidine nucleoside triphosphate => 2,5-Diamino-6-(5'-triphosphoryl-3',4'-trihydroxy-2'-oxopentyl)-amino-4-oxopyrimidine. Reaction R05048 (Aazo_3367), as in step 3 of reaction sequence 1.
4. 2,5-Diamino-6-(5'-triphosphoryl-3',4'-trihydroxy-2'-oxopentyl)-amino-4-oxopyrimidine => 7,8-Dihydroneopterin 3'-triphosphate. Reaction R04639 (Aazo_3367), as in step 4 of reaction sequence 1.
5. 7,8-Dihydroneopterin 3'-triphosphate => Dihydroneopterin phosphate. Reaction R04638.
6. Dihydroneopterin phosphate => 7,8-Dihydroneopterin. Reaction R04621.
7. 7,8-Dihydroneopterin => 6-(Hydroxymethyl)-7,8-dihydropterin. 7,8-Dihydroneopterin <=> Glycolaldehyde + 6-(Hydroxymethyl)-7,8-dihydropterin (R03504, EC 4.1.2.25). Catalysed by 7,8-dihydroneopterin aldolase/epimerase/oxygenase: Aazo_0921.
8. 6-(Hydroxymethyl)-7,8-dihydropterin => 6-Hydroxymethyl-7,8-dihydropterin diphosphate. ATP + 6-(Hydroxymethyl)-7,8-dihydropterin <=> AMP + 6-Hydroxymethyl-7,8-dihydropterin diphosphate (R03503, EC 2.7.6.3). Catalysed by 2-amino-4-hydroxy-6-hydroxymethyldihydropteridine diphosphokinase: Aazo_4702.
9. From the product of step 7: 6-(Hydroxymethyl)-7,8-dihydropterin => Dihydropteroate. 6-(Hydroxymethyl)-7,8-dihydropterin + 4-Aminobenzoate <=> Dihydropteroate + H2O (R03066, EC 2.5.1.15). Catalysed by dihydropteroate synthase: Aazo_1075.
10. From the product of step 8: 6-Hydroxymethyl-7,8-dihydropterin diphosphate => Dihydropteroate. 6-Hydroxymethyl-7,8-dihydropterin diphosphate + 4-Aminobenzoate <=> Diphosphate + Dihydropteroate (R03067, EC 2.5.1.15). Catalysed by dihydropteroate synthase: Aazo_1075.
11. Dihydropteroate => Dihydrofolate. ATP + Dihydropteroate + L-Glutamate <=> ADP + Orthophosphate + Dihydrofolate (R02237, EC 6.3.2.12, 6.3.2.17). Catalysed by dihydrofolate synthase / folylpolyglutamate synthase: Aazo_0325.
12. Dihydrofolate <=> Tetrahydrofolate. Tetrahydrofolate + NAD+ <=> Dihydrofolate + NADH + H+ (R00936, EC 1.5.1.3). Catalysed by dihydrofolate reductase: Aazo_1890. Alternatively: Tetrahydrofolate + NADP+ <=> Dihydrofolate + NADPH + H+ (R00939, EC 1.5.1.3). Catalysed by dihydrofolate reductase: Aazo_1890.

[Further reactions]
- GTP => 2,5-Diamino-6-(5-phospho-D-ribosylamino)pyrimidin-4(3H)-one. GTP + 4 H2O <=> Formate + 2,5-Diamino-6-(5-phospho-D-ribosylamino)pyrimidin-4(3H)-one + 2 Orthophosphate (R00425, EC 3.5.4.25). Catalysed by 3,4-dihydroxy 2-butanone 4-phosphate synthase / GTP cyclohydrolase II: Aazo_1659.
- Precursor Z => Molybdopterin. Precursor Z + 2 Thiocarboxy-[sulfur-carrier protein] <=> Molybdopterin + 2 Sulfur-carrier protein (R09395, EC 2.8.1.12). Catalysed by molybdopterin synthase catalytic subunit: Aazo_2171.
- Adenylated molybdopterin => Molybdoenzyme molybdenum cofactor. Adenylated molybdopterin + Molybdate <=> Molybdoenzyme molybdenum cofactor + AMP + H2O (R09735, EC 2.10.1.1). Catalysed by molybdopterin molybdotransferase: Aazo_5170.
- 7,8-Dihydroneopterin => 7,8-Dihydroxanthopterin. 7,8-Dihydroneopterin + Oxygen <=> 7,8-Dihydroxanthopterin + Formate + Glycolaldehyde (R11037, EC 1.13.11.81). Catalysed by 7,8-dihydroneopterin aldolase/epimerase/oxygenase: Aazo_0921.
- 7,8-Dihydroneopterin <=> 7,8-Dihydromonapterin (R11073, EC 5.1.99.8). Catalysed by 7,8-dihydroneopterin aldolase/epimerase/oxygenase: Aazo_0921.
- Dihydrofolate <=> Folate. Dihydrofolate + NAD+ <=> Folate + NADH + H+ (R02235, EC 1.5.1.3). Catalysed by dihydrofolate reductase: Aazo_1890.
- Folate => Tetrahydrofolate. Tetrahydrofolate + 2 NAD+ <=> Folate + 2 NADH + 2 H+ (R00937, EC 1.5.1.3). Catalysed by dihydrofolate reductase: Aazo_1890.
- Tetrahydrofolate <=> THF-L-glutamate. ATP + Tetrahydrofolate + L-Glutamate <=> ADP + Orthophosphate + THF-L-glutamate (R00942, EC 6.3.2.17). Catalysed by dihydrofolate synthase / folylpolyglutamate synthase: Aazo_0325.
- Folate => Tetrahydrofolate. Tetrahydrofolate + 2 NADP+ <=> Folate + 2 NADPH + 2 H+ (R00940, EC 1.5.1.3). Catalysed by dihydrofolate reductase: Aazo_1890.
- Dihydrofolate <=> Folate. Dihydrofolate + NADP+ <=> Folate + NADPH + H+ (R02236, EC 1.5.1.3). Catalysed by dihydrofolate reductase: Aazo_1890.
- 4a-Hydroxytetrahydrobiopterin => Dihydrobiopterin. 4a-Hydroxytetrahydrobiopterin <=> Dihydrobiopterin + H2O (R04734, EC 4.2.1.96). Catalysed by 4a-hydroxytetrahydrobiopterin dehydratase: Aazo_3734.
- 7,8-Dihydrobiopterin => Tetrahydrobiopterin. Tetrahydrobiopterin + NADP+ <=> 7,8-Dihydrobiopterin + NADPH + H+ (R11765, EC 1.5.1.3). Catalysed by dihydrofolate reductase: Aazo_1890.
- Chorismate => 4-Amino-4-deoxychorismate. Chorismate + L-Glutamine <=> 4-Amino-4-deoxychorismate + L-Glutamate (R01716, EC 2.6.1.85). Catalysed by para-aminobenzoate synthetase: Aazo_0310.
- 4-Amino-4-deoxychorismate => 4-Aminobenzoate. 4-Amino-4-deoxychorismate <=> 4-Aminobenzoate + Pyruvate (R05553, EC 4.1.3.38). Catalysed by 4-amino-4-deoxychorismate lyase: Aazo_0356.
- THF-polyglutamate <=> THF-polyglutamate. ATP + THF-polyglutamate(n) + L-Glutamate <=> ADP + Orthophosphate + THF-polyglutamate(n+1) (R04241, EC 6.3.2.17). Catalysed by dihydrofolate synthase / folylpolyglutamate synthase: Aazo_0325.

Name of this pathway: Folate biosynthesis - 'Nostoc azollae' 0708
KEGG pathway naz00790
Class: Metabolism > Metabolism of cofactors and vitamins

[Modules complete in this genome]
- PreQ1 biosynthesis, GTP => 7-Aminomethyl-7-deazaguanine (M00988)
